A KEGG organism pathway
Organism: Caloramator sp. E03 (Prokaryotes > Bacteria > Clostridia > Caloramator)
Genes are placed on KEGG's reference pathway by orthology. The organism may not use every step.

[Reaction sequence 1]
Step 1: D-Mannose => D-Mannose 6-phosphate. ATP + D-Mannose <=> ADP + D-Mannose 6-phosphate (R01326, EC 2.7.1.1). Catalysed by hexokinase: FDN13_08350.
Step 2: D-Mannose 6-phosphate <=> D-Mannose 1-phosphate (R01818, EC 5.4.2.8). Catalysed by mannose-1-phosphate guanylyltransferase / phosphomannomutase: FDN13_12925.
Step 3: D-Mannose 1-phosphate => GDP-mannose. GTP + D-Mannose 1-phosphate <=> Diphosphate + GDP-mannose (R00885, EC 2.7.7.13). Catalysed by mannose-1-phosphate guanylyltransferase: FDN13_06760; mannose-1-phosphate guanylyltransferase / phosphomannomutase: FDN13_12925.

[Further reactions]
D-Fructose 6-phosphate <=> D-Mannose 6-phosphate. D-Mannose 6-phosphate <=> D-Fructose 6-phosphate (R00772, EC 5.3.1.8). Catalysed by mannose-6-phosphate isomerase: FDN13_04070.
D-Fructose => D-Fructose 6-phosphate. ATP + D-Fructose <=> ADP + D-Fructose 6-phosphate (R00760, EC 2.7.1.1, 2.7.1.4). Catalysed by hexokinase: FDN13_08350; fructokinase: FDN13_12190, FDN13_04240.
D-Fructose 6-phosphate => D-Fructose 1,6-bisphosphate. ATP + D-Fructose 6-phosphate <=> ADP + D-Fructose 1,6-bisphosphate (R00756, EC 2.7.1.11). Catalysed by 6-phosphofructokinase 1: pfkA (FDN13_12620); ATP-dependent phosphofructokinase / diphosphate-dependent phosphofructokinase: FDN13_09785.
D-Fructose 1,6-bisphosphate => D-Fructose 6-phosphate. D-Fructose 1,6-bisphosphate + H2O <=> D-Fructose 6-phosphate + Orthophosphate (R00762, EC 3.1.3.11). Catalysed by fructose-1,6-bisphosphatase II: glpX (FDN13_01740), glpX (FDN13_06595).
D-Fructose 6-phosphate <=> D-Fructose 1,6-bisphosphate. Diphosphate + D-Fructose 6-phosphate <=> Orthophosphate + D-Fructose 1,6-bisphosphate (R00764, EC 2.7.1.90). Catalysed by ATP-dependent phosphofructokinase / diphosphate-dependent phosphofructokinase: FDN13_09785.
D-Fructose 1,6-bisphosphate <=> D-Glyceraldehyde 3-phosphate. D-Fructose 1,6-bisphosphate <=> Glycerone phosphate + D-Glyceraldehyde 3-phosphate (R01068, EC 4.1.2.13). Catalysed by fructose-bisphosphate aldolase, class II: fba (FDN13_13380).
D-Glyceraldehyde 3-phosphate <=> Glycerone phosphate (R01015, EC 5.3.1.1). Catalysed by triosephosphate isomerase (TIM): FDN13_10255, FDN13_13625.
D-Fructose 1-phosphate <=> Glycerone phosphate + D-Glyceraldehyde (R02568, EC 4.1.2.13). Catalysed by fructose-bisphosphate aldolase, class II: fba.
D-Fructose 1-phosphate => D-Fructose 1,6-bisphosphate. ATP + D-Fructose 1-phosphate <=> ADP + D-Fructose 1,6-bisphosphate (R13203, EC 2.7.1.56). Catalysed by 1-phosphofructokinase: pfkB (FDN13_12260), pfkB (FDN13_03865).
D-Fructose => D-Fructose 1-phosphate. Protein N(pi)-phospho-L-histidine + D-Fructose <=> Protein histidine + D-Fructose 1-phosphate (R03232, EC 2.7.1.202). Catalysed by fructose PTS system EIIA component: FDN13_03605, FDN13_05155; fructose PTS system EIIBC or EIIC component: FDN13_12270.
D-Mannose => D-Mannose 6-phosphate. Protein N(pi)-phospho-L-histidine + D-Mannose <=> Protein histidine + D-Mannose 6-phosphate (R02630, EC 2.7.1.191). Catalysed by mannose PTS system EIIA component: FDN13_09795; mannose PTS system EIIAB component: FDN13_09800.
L-Rhamnose <=> L-Rhamnulose (R02437, EC 5.3.1.14). Catalysed by L-rhamnose isomerase / sugar isomerase: rhaI (FDN13_09630).
L-Rhamnulose => L-Rhamnulose 1-phosphate. ATP + L-Rhamnulose <=> ADP + L-Rhamnulose 1-phosphate (R03014, EC 2.7.1.5). Catalysed by rhamnulokinase: rhaB (FDN13_09625).
D-Sorbitol <=> D-Fructose. D-Sorbitol + NAD+ <=> D-Fructose + NADH + H+ (R00875, EC 1.1.1.14). Catalysed by L-iditol 2-dehydrogenase: FDN13_09700.
D-Sorbitol => Sorbitol 6-phosphate. Protein N(pi)-phospho-L-histidine + D-Sorbitol <=> Protein histidine + Sorbitol 6-phosphate (R05820, EC 2.7.1.198). Catalysed by glucitol/sorbitol PTS system EIIA component: FDN13_10310; glucitol/sorbitol PTS system EIIB component: FDN13_10225; glucitol/sorbitol PTS system EIIC component: FDN13_10220.
Sorbitol 6-phosphate <=> Sorbose 1-phosphate. Sorbitol 6-phosphate + NADP+ <=> Sorbose 1-phosphate + NADPH + H+ (R03234, EC 1.1.1.-). Catalysed by L-sorbose 1-phosphate reductase: FDN13_03860.
L-Fuculose 1-phosphate => (S)-Lactaldehyde + Glycerone phosphate. L-Fuculose 1-phosphate <=> Glycerone phosphate + (S)-Lactaldehyde (R02262, EC 4.1.2.17). Catalysed by L-fuculose-phosphate aldolase: FDN13_09660.
D-Allose => D-Allose 6-phosphate. ATP + D-Allose <=> ADP + D-Allose 6-phosphate (R03576, EC 2.7.1.55). Catalysed by allose kinase: alsK (FDN13_10100).
D-Allose 6-phosphate <=> D-Allulose 6-phosphate (R09030, EC 5.3.1.6). Catalysed by ribose 5-phosphate isomerase B: rpiB (FDN13_10335).
D-Allulose 6-phosphate <=> D-Fructose 6-phosphate (R09031, EC 5.1.3.-). Catalysed by D-allulose-6-phosphate 3-epimerase: rpe (FDN13_10090).
Mannitol => D-Mannitol 1-phosphate. Protein N(pi)-phospho-L-histidine + Mannitol <=> Protein histidine + D-Mannitol 1-phosphate (R02704, EC 2.7.1.197). Catalysed by mannitol PTS system EIIA component: FDN13_03870; mannitol PTS system EIICBA or EIICB component: FDN13_03880.

This pathway is Fructose and mannose metabolism - Caloramator sp. E03.
KEGG pathway cale00051
Class: Metabolism > Carbohydrate metabolism

[Modules complete in this genome]
GDP-Man biosynthesis, Man => GDP-Man (M01015)
GDP-Man biosynthesis, Fru-6P => GDP-Man (M01000)
